A KEGG organism pathway
Organism: Achromobacter veterisilvae (Prokaryotes > Bacteria > Betaproteobacteria > Achromobacter)
Projected from a reference pathway through KEGG orthologs, so not all of it need apply to this organism.
Only part of this genome's gene assignments is listed here.

Reactions:
- Propanoyl-CoA <=> Propenoyl-CoA. Electron-transferring flavoprotein + Propanoyl-CoA <=> Reduced electron-transferring flavoprotein + Propenoyl-CoA (R04432, EC 1.3.8.1). Catalysed by butyryl-CoA dehydrogenase: WHX56_20935.
- beta-Alanine <=> 3-Oxopropanoate. beta-Alanine + 2-Oxoglutarate <=> 3-Oxopropanoate + L-Glutamate (R00908, EC 2.6.1.19). Catalysed by 4-aminobutyrate aminotransferase / (S)-3-amino-2-methylpropionate transaminase / 5-aminovalerate transaminase: WHX56_29840.
- beta-Alanine => Pantothenate. ATP + (R)-Pantoate + beta-Alanine <=> AMP + Diphosphate + Pantothenate (R02473, EC 6.3.2.1). Catalysed by pantoate--beta-alanine ligase: panC (WHX56_07505).
- L-Aspartate => beta-Alanine. L-Aspartate <=> beta-Alanine + CO2 (R00489, EC 4.1.1.11). Catalysed by aspartate 1-decarboxylase: panD (WHX56_14965).
- 3-Aminopropanal => beta-Alanine. 3-Aminopropanal + NAD+ + H2O <=> beta-Alanine + NADH + H+ (R00904, EC 1.2.1.3). Catalysed by aldehyde dehydrogenase (NAD+): WHX56_01695.
- 4-Aminobutyraldehyde => 4-Aminobutanoate. 4-Aminobutyraldehyde + NAD+ + H2O <=> 4-Aminobutanoate + NADH + H+ (R02549, EC 1.2.1.3). Catalysed by aldehyde dehydrogenase (NAD+): WHX56_01695.

Name of this pathway: beta-Alanine metabolism - Achromobacter veterisilvae
KEGG pathway avh00410
Class: Metabolism > Metabolism of other amino acids
